hyperprolinemia type II pathway
Pan paniscus, Rat Genome Database Pathway Ontology annotations

A rare condition resulting from alterations in the proline amino acid metabolic pathway leading to high levels of proline and the related compound pyrroline-5-carboxylase in the circulation.

Identifier: PW:0001932
Synonyms: 1-pyrroline-5-carboxylate dehydrogenase deficiency pathway; hyperprolinemia type II disease pathway
Parent terms: is a inborn error of amino acid metabolism pathway
Evidence codes: ISO sequence orthology

Genes annotated directly: ISO from SMPDB (20):
GLUD1 ASL CPS1 ARG1 GAMT ASS1 CKB PYCR2 P4HA3 NOS1 SLC25A15 GATM EPRS1 PRODH DAO GOT1 OAT RARS2 ALDH4A1 OTC
